L-glutamine biosynthesis III

Organism: Anacardium occidentale
Source: CashewCyc enzyme list, placed on PMN pathways by enzyme name (computationally predicted pathway/genome database)

Identifier: PWY-6549
Synonyms: L-glutamine biosynthesis (nitrogen remobilization from senescing leaves); glutamine biosynthesis (nitrogen remobilization from senescing leaves)
Pathway class: L-glutamine Biosynthesis
Linked pathways: pyruvate -> alanine degradation III
Evidence in the reference record: experimental
References: PMID 20202167

Summary (from the reference record of this pathway):
General Background In plants, the protein levels in seeds influence seed survival in natural settings and help determine the seeds' nutritional value and processing properties when they are grown for human and animal consumption. A large fraction of this protein content may be derived from the remobilization of nitrogen from proteins in senescing leaves [PMID 11244107, 16690166, 17244043]. This nitrogen can be transported in the form of amino acids, prinicipally glutamine, through the phloem. Improving the efficiency of this process could lead to the production of seed-based crops with higher protein levels [PMID 20202167]. One of the enzymes in this pathway, pyruvate, orthodiphosphate dikinase (PPDK), plays a prominent role in photosynthesis in C4 plants such as Zea mays (maize), yet it is also expressed in C3 plants, such as Arabidopsis thaliana col. This pathway may help to explain the physiological function of PPDK in C3 plants [PMID 20202167]. Interestingly, in all plant species studied to date, both a cytosolic and a chloroplastic isoform of the PPDK enzyme are generated from alternative promoters upstream of the same chromosomal locus. Over-expression of the cytosolic form of this enzyme in Arabidopsis during senescence can lead to an increase in seed weight and seed nitrogen content indicating that this form of the enzyme may be important for nitrogen remobilization [PMID 20202167]. About This Pathway Portions of this pathway likely occurs in several subcellular compartments, notably, the cytosol, mitochondria, and chloroplast. The pyruvate that initally feeds into this pathway may be derived from the deamination of some amino acids, such as threonine, glycine, serine, alanine, and cysteine. Starting with pyruvate, after the sequential activities of cytosolic PPDK and PEP carboxylase, the oxaloacetate (OAA) produced can flow into the TCA cycle in the mitochondria where it can be converted to citrate. The citrate may be metabolized in the mitochondria or the cytosol by aconitase. The subsequent transformation of isocitrate into 2-oxoglutarate can be catalyzed by NAD+-dependent isocitrate dehydrogenase in the mitochondria [PMID 16527867] or by NADP+-dependent isocitrate dehydrogenase in the cytosol [PMID 20199623, 20202167]. In the chloroplast, this 2-oxoglutarate carbon skeleton can then be transformed into a nitrogen-transporting amino acid by the activities of glutamate synthase and glutamine synthase. The resulting L-glutamine can then be exported to seeds through the phloem [PMID 20202167].

Reactions in order:
1. pyruvate + phosphate + ATP <=> H+ + phosphoenolpyruvate + AMP + diphosphate (EC 2.7.9.1; PYRUVATEORTHOPHOSPHATE-DIKINASE-RXN)
   enzyme: pyruvate phosphate dikinase, encoded by Anaoc.0672s0016, Anaoc.0672s0017, Anaoc.0008s0559
2. phosphoenolpyruvate + hydrogen carbonate => phosphate + oxaloacetate (EC 4.1.1.31; PEPCARBOX-RXN)
   enzyme: phosphoenolpyruvate carboxylase, encoded by Anaoc.0020s0507, Anaoc.0014s0673, Anaoc.0002s0644, Anaoc.0001s2122
3. acetyl-CoA + H2O + oxaloacetate => citrate + coenzyme A + H+ (EC 2.3.3.3, 2.3.3.16, 2.3.3.1; CITSYN-RXN)
   enzyme: citrate synthase, encoded by Anaoc.0014s0300, Anaoc.0014s0184, Anaoc.1341s0005
4. citrate <=> cis-aconitate + H2O (EC 4.2.1.3; ACONITATEDEHYDR-RXN)
   enzyme: aconitase, encoded by Anaoc.0014s0404, Anaoc.0017s0140, Anaoc.0001s1049, Anaoc.0006s0813, Anaoc.0001s2493, Anaoc.0001s2492, Anaoc.0234s0002
5. cis-aconitate + H2O <=> D-threo-isocitrate (EC 4.2.1.3; ACONITATEHYDR-RXN)
   enzyme: aconitase, encoded by Anaoc.0014s0404, Anaoc.0017s0140, Anaoc.0001s1049, Anaoc.0006s0813, Anaoc.0001s2493, Anaoc.0001s2492, Anaoc.0234s0002
6. D-threo-isocitrate + NADP+ <=> 2-oxoglutarate + CO2 + NADPH (EC 1.1.1.42; ISOCITDEH-RXN)
   enzyme: isocitrate dehydrogenase, encoded by Anaoc.0014s0951, Anaoc.0020s0290, Anaoc.0017s0179, Anaoc.0006s0352, Anaoc.0018s0036, Anaoc.0018s0582, Anaoc.0001s0556, Anaoc.0089s0001
7. NAD+ + D-threo-isocitrate => 2-oxoglutarate + NADH + CO2 (EC 1.1.1.286, 1.1.1.41; ISOCITRATE-DEHYDROGENASE-NAD+-RXN)
   enzyme: isocitrate dehydrogenase, encoded by Anaoc.0014s0951, Anaoc.0020s0290, Anaoc.0017s0179, Anaoc.0006s0352, Anaoc.0018s0036, Anaoc.0018s0582, Anaoc.0001s0556, Anaoc.0089s0001
   follows step 5
8. 2-oxoglutarate + L-glutamine + 2 reduced ferredoxin [iron-sulfur] cluster + 2 H+ => 2 L-glutamate + 2 oxidized ferredoxin [iron-sulfur] cluster (EC 1.4.7.1; GLUTAMATE-SYNTHASE-FERREDOXIN-RXN)
   enzyme: glutamate dehydrogenase (ferredoxin), encoded by Anaoc.0018s0549
   follows step 6
9. ammonium + L-glutamate + ATP => H+ + L-glutamine + ADP + phosphate (EC 6.3.1.2; GLUTAMINESYN-RXN)
   enzyme: glutamine synthetase, encoded by Anaoc.0020s0346, Anaoc.0008s0536, Anaoc.0756s0001, Anaoc.0673s0018, Anaoc.0003s0672, Anaoc.0006s1927, Anaoc.0018s0650, Anaoc.0004s0080, Anaoc.0013s0495, Anaoc.0010s1392

Genes (36): Anaoc.0672s0016, Anaoc.0672s0017, Anaoc.0008s0559, Anaoc.0020s0507, Anaoc.0014s0673, Anaoc.0002s0644, Anaoc.0001s2122, Anaoc.0014s0300, Anaoc.0014s0184, Anaoc.1341s0005, Anaoc.0014s0404, Anaoc.0017s0140, Anaoc.0001s1049, Anaoc.0006s0813, Anaoc.0001s2493, Anaoc.0001s2492, Anaoc.0234s0002, Anaoc.0014s0951, Anaoc.0020s0290, Anaoc.0017s0179, Anaoc.0006s0352, Anaoc.0018s0036, Anaoc.0018s0582, Anaoc.0001s0556, Anaoc.0089s0001, Anaoc.0018s0549, Anaoc.0020s0346, Anaoc.0008s0536, Anaoc.0756s0001, Anaoc.0673s0018, Anaoc.0003s0672, Anaoc.0006s1927, Anaoc.0018s0650, Anaoc.0004s0080, Anaoc.0013s0495, Anaoc.0010s1392
